FGFR3 signaling in chondrocyte proliferation and terminal differentiation
Organism: Sus scrofa. WikiPathways WP4767.
This pathway was inferred from Homo sapiens pathway WP4767.gpml (WP4767_r141655) with a 100.0% conversion rate.
Classified as: parathyroid hormone signaling pathway; chondrocyte; Muenke Syndrome; thyroid hormone signaling pathway; fibroblast growth factor signaling pathway

Taken from Achondroplasia: Development, Pathenogenesis, and Therapy by Ornitz DM, Legeai-Mallet L.

Signaling pathways in the postnatal growth plate.
During endochondral bone development, FGF9 and FGF18, derived from the perichondrium and surrounding tissue, signal to FGFR3 in chondrocytes. The balance of chondrocyte proliferation and differentiation is controlled by crosstalk of several signaling pathways. Expression of FGFR3 is enhanced by thyroid hormone (T3/3,3',5'-Triiodothyronine) and suppressed by PTHLH (member of the parathyroid hormone family). FGFR3 signaling results in increased expression of Snail1 (encoded by SNAI1), which is required for activation of STAT1 and MAPK signaling (ERK1/2 and p38 branches). Signaling from PTHLH, IHH and BMPs antagonizes the suppression of chondrocyte proliferation by FGFR3. Both FGFR3 and PTHLH function to suppress chondrocyte differentiation and antagonize the action of Wnt signaling, which promotes differentiation. FGFR3 negatively regulates the autophagy protein, ATG5. Activation of downstream signals: PP2a (encoded by PPP2CA) regulates p107 (encoded by RBL1) activation, and STAT1 regulates p21Waf1/Cip1 (encoded by CKDN1A) activation. Both function to suppress chondrocyte proliferation. Activation of the MAPKs, ERK1, and ERK2, regulate Sox9 expression, which functions to suppress chondrocyte terminal differentiation and endochondral ossification.

Linked with a dotted arrow to the GeneProduct nodes are diseases caused by mutation in the respective gene.

Protein phosphorylation sites were added based on information from PhosphoSitePlus (R), www.phosphosite.org.

Interactions (the order is not curated; it follows the arrows of the diagram):
1. Produced by prehypertrophic and hypertrophic chondrocytes leads to IHH
2. IHH leads to Acrocapitofemoral dysplasia; Brachydactyly, type A1; Syndactyly Lueken type (dashed line)
3. IHH leads to PTHLH
4. IHH leads to Chondrocyte proliferation
5. PTHLH leads to PTH1R
6. PTHLH binds PTH1R
7. PTHLH leads to Brachydactyly, type E2 (dashed line)
8. PTH1R leads to Chondrodysplasia, Blomstrand type; Eiken syndrome; Metaphyseal chondrodysplasia, Murk Jansen type (dashed line)
9. PTH1R inhibits IHH
10. PTH1R inhibits Chondrocyte differentiation
11. PTH1R inhibits FGFR3
12. PTH1R is converted to Chondrocyte proliferation
13. FGFR3 is converted to PPP2CA
14. FGFR3 inhibits Wnt
15. FGFR3 leads to STAT1
16. FGFR3 leads to Thanatophoric dysplasia, type I; Thanatophoric dysplasia, type II; SADDAN; Achondroplasia; Hypochondroplasia; CATSHL syndrome; Crouzon syndrome with acanthosis nigricans; Muenke syndrome; LADD syndrome (dashed line)
17. FGFR3 is converted to (MAPK12, MAPK14, MAPK11, MAPK13) (inhibited by NPR2)
18. FGFR3 is converted to RAF1 (inhibited by NPR2)
19. FGFR3 inhibits ATG5
20. Wnt leads to Chondrocyte differentiation
21. STAT1 leads to CDKN1A [nucleus]
22. CDKN1A [nucleus] inhibits Chondrocyte proliferation
23. (MAPK12, MAPK14, MAPK11, MAPK13) is converted to SOX9 [nucleus]
24. SOX9 [nucleus] inhibits Chondrocyte differentiation
25. RAF1 is converted to (MAP2K1, MAP2K2)
26. (MAP2K1, MAP2K2) is converted to (MAPK1, MAPK3)
27. (MAPK1, MAPK3) is converted to SOX9 [nucleus]
28. ATG5 is converted to Autophagy
29. RBL1 {P at Thr369, P at Ser975, P at Ser640, P at Ser964} is converted to RBL1 [nucleus] (catalysed by PPP2CA)
30. RBL1 [nucleus] inhibits Chondrocyte proliferation
31. (BMP2, BMP4) leads to Chondrocyte proliferation
32. BMP2 leads to Brachydactyly, type A2 (dashed line)
33. (FGF18, FGF9) is converted to FGFR3
34. FGF9 leads to Multiple synostoses syndrome 3 (dashed line)
35. SNAI1 leads to STAT1
36. SNAI1 is converted to (MAPK12, MAPK14, MAPK11, MAPK13)
37. SNAI1 is converted to RAF1
38. CNP is converted to NPR2
39. NPR2 leads to OMIM:602875 Acromesomelic dysplasia, Maroteaux type; OMIM:615923 Epiphyseal chondrodysplasia, Miura type (dashed line)
40. 3,3',5'-Triiodothyronine leads to THRA
41. THRA is converted to FGFR3

Genes and proteins (27): THRA, PTH1R, MAPK12, SNAI1, MAPK14, PTHLH, FGF18, FGF9, MAPK11, STAT1, ATG5, IHH, BMP2, RAF1, MAPK13, FGFR3, NPR2, CNP, BMP4, SOX9, RBL1, CDKN1A, PPP2CA, MAP2K1, MAP2K2, MAPK1, MAPK3

Metabolites: 3,3',5'-Triiodothyronine (CHEBI:11684)

Diagram labels: Hypertrophic chondrocytes; Pre-hypertrophic chondrocytes; Proliferating chondrocytes; Reserve chondrocytes; Perichondrium/periosteum
References:
- Ornitz DM et al. (2017) Achondroplasia: Development, pathogenesis, and therapy. Dev Dyn. PMID 27987249
- Hornbeck PV et al. (2015) PhosphoSitePlus, 2014: mutations, PTMs and recalibrations. Nucleic Acids Res. PMID 25514926